Organism: Mus musculus

Inferred computationally, by protein orthology, from the curated human pathway; names of forms and residue numbers follow that pathway's proteins.

Steps (the source gives no order):

Step 1. cGMP is degraded by PDEs
Equation: cGMP → GMP
Takes place in: cytosol
Enzyme or catalyst: cGMP phosphodiesterases, 3',5'-cyclic-GMP phosphodiesterase activity (EC 3.1.4.35)
Where:
  cGMP = 3',5'-cyclic GMP(1-)
  GMP = guanosine 5'-monophosphate(2-)
  cGMP phosphodiesterases = any of Phosphodiesterases, cyclic GMP-selective, Phosphodiesterases, dual (cAMP, cGMP) activity
  Phosphodiesterases, cyclic GMP-selective = any of PDE5A, PDE9A
  Phosphodiesterases, dual (cAMP, cGMP) activity = any of PDE1A, activated PDE1B (Pde1b), PDE2A, PDE10A, PDE11A
PMID: 8557689, 17307970

Step 2. PKG1 phosphorylates IRAG:IP3R1 inhibiting IP3-stimulated Ca2+ release
Equation: IRAG:ITPR1 → Phosphorylated IRAG:IP3 receptor type 1
Takes place in: platelet dense tubular network membrane
Enzyme or catalyst: cGKs [cytosol], cGMP-dependent protein kinase activity (EC 2.7.11.12)
Where:
  IRAG:ITPR1 = complex of Irag1, ITPR1
  Phosphorylated IRAG:IP3 receptor type 1 = complex of phospho-Irag1, ITPR1
  phospho-Irag1: with O-phospho-L-serine at 676, O-phospho-L-serine at 689
  cGKs = any of Prkg1, PRKG2
PMID: 16990611

Members (11): Irag1, Itpr1, Pde10a, Pde11a, Pde1a, Pde1b, Pde2a, Pde5a, Pde9a, Prkg1, Prkg2

These steps make up the pathway: cGMP effects
Reactome R-MMU-418457

Part of: Nitric oxide stimulates guanylate cyclase

PMID: 2154470, 10605732, 12526795, 7913615, 11522789, 2545495, 10318772, 9722588, 14597579